Organism: Rhinopithecus roxellana. Proteins placed by automatic annotation (unreviewed entries).

Sub-pathway: D-glyceraldehyde 3-phosphate and acetaldehyde from 2-deoxy-alpha-D-ribose 1-phosphate
Step 2 of 2: deoxyribose-phosphate aldolase (EC 4.1.2.4). Genes: ENSRROG00000045574.1 (A0A2K6RWC2)
  2-deoxy-D-ribose 5-phosphate = D-glyceraldehyde 3-phosphate + acetaldehyde [RHEA:12821]

Pathway: 2-deoxy-D-ribose 1-phosphate degradation (carbohydrate degradation) in Rhinopithecus roxellana.
